O-Antigen nucleotide sugar biosynthesis - Caldicellulosiruptor bescii
KEGG pathway ate00541
Organism: Caldicellulosiruptor bescii (Prokaryotes > Bacteria > other Bacillota > Caldicellulosiruptor)
The steps and any description are KEGG's general ones. This genome's genes are matched to them by orthology.
Class: Metabolism > Glycan biosynthesis and metabolism

[dTDP-L-Rha biosynthesis, Glc-1P => dTDP-L-Rha (module M00793, complete in this genome)]
(1) D-Glucose 1-phosphate => dTDP-glucose. dTTP + D-Glucose 1-phosphate <=> Diphosphate + dTDP-glucose (R02328, EC 2.7.7.24). Catalysed by glucose-1-phosphate thymidylyltransferase: Athe_0054.
(2) dTDP-glucose => dTDP-4-oxo-6-deoxy-D-glucose. dTDP-glucose <=> dTDP-4-oxo-6-deoxy-D-glucose + H2O (R06513, EC 4.2.1.46). Catalysed by dTDP-glucose 4,6-dehydratase: Athe_0056.
(3) dTDP-4-oxo-6-deoxy-D-glucose <=> dTDP-4-dehydro-beta-L-rhamnose (R06514, EC 5.1.3.13). Catalysed by dTDP-4-dehydrorhamnose 3,5-epimerase: Athe_0055.
(4) dTDP-4-dehydro-beta-L-rhamnose => dTDP-L-rhamnose. dTDP-L-rhamnose + NADP+ <=> dTDP-4-dehydro-beta-L-rhamnose + NADPH + H+ (R02777, EC 1.1.1.133). Catalysed by dTDP-4-dehydrorhamnose reductase: Athe_0060.

[Further reactions]
  UDP-N-acetyl-alpha-D-glucosamine => UDP-N-acetyl-2-amino-2-deoxy-D-glucuronate. UDP-N-acetyl-alpha-D-glucosamine + 2 NAD+ + H2O <=> UDP-N-acetyl-2-amino-2-deoxy-D-glucuronate + 2 NADH + 2 H+ (R00421, EC 1.1.1.136). Catalysed by UDP-N-acetyl-D-glucosamine dehydrogenase: Athe_1238.
  UDP-N-acetyl-2-amino-2-deoxy-D-glucuronate => UDP-2-acetamido-2-deoxy-alpha-D-ribo-hex-3-uluronate. UDP-N-acetyl-2-amino-2-deoxy-D-glucuronate + NAD+ <=> UDP-2-acetamido-2-deoxy-alpha-D-ribo-hex-3-uluronate + NADH + H+ (R10140, EC 1.1.1.335). Catalysed by UDP-N-acetyl-2-amino-2-deoxyglucuronate dehydrogenase: Athe_1239, Athe_2334.
  UDP-N-acetyl-alpha-D-glucosamine <=> UDP-N-acetyl-D-mannosamine (R00420, EC 5.1.3.14). Catalysed by UDP-N-acetylglucosamine 2-epimerase (non-hydrolysing): Athe_1946.
  D-Mannose 1-phosphate <=> GDP-mannose. GTP + D-Mannose 1-phosphate <=> Diphosphate + GDP-mannose (R00885, EC 2.7.7.13). Catalysed by mannose-1-phosphate guanylyltransferase: Athe_0395, Athe_1471; mannose-1-phosphate guanylyltransferase / phosphomannomutase: Athe_0233.
  D-Glucose 1-phosphate <=> UDP-glucose. UTP + D-Glucose 1-phosphate <=> Diphosphate + UDP-glucose (R00289, EC 2.7.7.9). Catalysed by UTP--glucose-1-phosphate uridylyltransferase: Athe_1151.
  N-Acetyl-alpha-D-glucosamine 1-phosphate => UDP-N-acetyl-alpha-D-glucosamine. UTP + N-Acetyl-alpha-D-glucosamine 1-phosphate <=> Diphosphate + UDP-N-acetyl-alpha-D-glucosamine (R00416, EC 2.7.7.23). Catalysed by bifunctional UDP-N-acetylglucosamine pyrophosphorylase / glucosamine-1-phosphate N-acetyltransferase: Athe_0635.

[Modules complete in this genome]
  dTDP-L-Rha biosynthesis, Glc-1P => dTDP-L-Rha (M00793)
